Organism: Triticum dicoccoides
Source: MapMan bin assignment (PLAZA 5.0)

Genes assigned to this bin (7):
- LOC119364848 (CLIP-associated protein-like)
- LOC119317124 (CLIP-associated protein-like)
- LOC119355690 (CLIP-associated protein-like)
- TRIDC6BG067110
- TRIDC6BG000820
- TRIDC6AG057590
- LOC119323362 (CLIP-associated protein-like)

MapMan bin: Cell cycle organisation > cytokinesis > preprophase microtubule organization > microtubule orientation regulator (CLASP)
Identifier: 13.4.1.4
Parent bin: Cell cycle organisation > cytokinesis > preprophase microtubule organization
